# One carbon pool by folate - Streptococcus mutans NN2025 (serotype c)
KEGG pathway smc00670
Organism: Streptococcus mutans NN2025 (serotype c) (Prokaryotes > Bacteria > Bacilli > Streptococcus)
Genes are placed on KEGG's reference pathway by orthology. The organism may not use every step.
Class: Metabolism > Metabolism of cofactors and vitamins

[C1-unit interconversion, prokaryotes (module M00140, complete in this genome)]
Step 1: Tetrahydrofolate <=> 5,10-Methylenetetrahydrofolate. 5,10-Methylenetetrahydrofolate + Glycine + H2O <=> Tetrahydrofolate + L-Serine (R00945, EC 2.1.2.1). Catalysed by glycine hydroxymethyltransferase: glyA (SmuNN2025_0954).
Step 2: 5,10-Methylenetetrahydrofolate <=> 5,10-Methenyltetrahydrofolate. 5,10-Methylenetetrahydrofolate + NADP+ <=> 5,10-Methenyltetrahydrofolate + NADPH (R01220, EC 1.5.1.5). Catalysed by methylenetetrahydrofolate dehydrogenase (NADP+) / methenyltetrahydrofolate cyclohydrolase: folD (SmuNN2025_1403).
Step 3: 5,10-Methenyltetrahydrofolate <=> 10-Formyltetrahydrofolate. 5,10-Methenyltetrahydrofolate + H2O <=> 10-Formyltetrahydrofolate + H+ (R01655, EC 3.5.4.9). Catalysed by methylenetetrahydrofolate dehydrogenase (NADP+) / methenyltetrahydrofolate cyclohydrolase: folD.
Step 4: 10-Formyltetrahydrofolate <=> Tetrahydrofolate. Tetrahydrofolate + Formate + ATP <=> ADP + Orthophosphate + 10-Formyltetrahydrofolate (R00943, EC 6.3.4.3). Catalysed by formate--tetrahydrofolate ligase: fthS (SmuNN2025_0963).

[Further reactions]
  L-Methionine => S-Adenosyl-L-methionine. Orthophosphate + Diphosphate + S-Adenosyl-L-methionine <=> ATP + L-Methionine + H2O (R00177, EC 2.5.1.6). Catalysed by S-adenosylmethionine synthetase: metK (SmuNN2025_0537), SmuNN2025_1647.
  5-Methyltetrahydrofolate <=> Tetrahydrofolate. 5-Methyltetrahydrofolate + L-Homocysteine <=> Tetrahydrofolate + L-Methionine (R00946, EC 2.1.1.13). Catalysed by methionine synthase / methylenetetrahydrofolate reductase (NADH): SmuNN2025_1142.
  5,10-Methylenetetrahydrofolate <=> Dihydrofolate. dUMP + 5,10-Methylenetetrahydrofolate <=> Dihydrofolate + dTMP (R02101, EC 2.1.1.45). Catalysed by thymidylate synthase: thyA (SmuNN2025_1083).
  Dihydrofolate <=> Tetrahydrofolate. Tetrahydrofolate + NAD+ <=> Dihydrofolate + NADH + H+ (R00936, EC 1.5.1.3). Catalysed by dihydrofolate reductase: dfrA (SmuNN2025_1081).
  Dihydrofolate <=> Tetrahydrofolate. Tetrahydrofolate + NADP+ <=> Dihydrofolate + NADPH + H+ (R00939, EC 1.5.1.3). Catalysed by dihydrofolate reductase: dfrA.
  5,10-Methylenetetrahydrofolate => 5-Methyltetrahydrofolate. 5-Methyltetrahydrofolate + NAD+ <=> 5,10-Methylenetetrahydrofolate + NADH + H+ (R07168, EC 1.5.1.54). Catalysed by methionine synthase / methylenetetrahydrofolate reductase (NADH): SmuNN2025_1142.
  Folinic acid => 5,10-Methenyltetrahydrofolate. ATP + Folinic acid + H+ <=> ADP + Orthophosphate + 5,10-Methenyltetrahydrofolate (R02301, EC 6.3.3.2). Catalysed by 5-formyltetrahydrofolate cyclo-ligase: SmuNN2025_1629.
  5,10-Methenyltetrahydrofolate => Tetrahydrofolate. 5'-Phosphoribosylglycinamide + 5,10-Methenyltetrahydrofolate + H2O <=> 5'-Phosphoribosyl-N-formylglycinamide + Tetrahydrofolate (R04326, EC 2.1.2.2). Catalysed by phosphoribosylglycinamide formyltransferase 1: SmuNN2025_0030.
  10-Formyltetrahydrofolate <=> Tetrahydrofolate. 10-Formyltetrahydrofolate + 5'-Phosphoribosylglycinamide <=> Tetrahydrofolate + 5'-Phosphoribosyl-N-formylglycinamide (R04325, EC 2.1.2.2). Catalysed by phosphoribosylglycinamide formyltransferase 1: SmuNN2025_0030.
  10-Formyltetrahydrofolate <=> Tetrahydrofolate. 10-Formyltetrahydrofolate + 1-(5'-Phosphoribosyl)-5-amino-4-imidazolecarboxamide <=> Tetrahydrofolate + 1-(5'-Phosphoribosyl)-5-formamido-4-imidazolecarboxamide (R04560, EC 2.1.2.3). Catalysed by phosphoribosylaminoimidazolecarboxamide formyltransferase / IMP cyclohydrolase: SmuNN2025_0032.
  L-Homocysteine => L-Methionine. S-Methyl-L-methionine + L-Homocysteine <=> 2 L-Methionine (R11063, EC 2.1.1.10). Catalysed by homocysteine S-methyltransferase: mmuM (SmuNN2025_1077).
  Folate => Tetrahydrofolate. Tetrahydrofolate + 2 NAD+ <=> Folate + 2 NADH + 2 H+ (R00937, EC 1.5.1.3). Catalysed by dihydrofolate reductase: dfrA.
  Folate => Tetrahydrofolate. Tetrahydrofolate + 2 NADP+ <=> Folate + 2 NADPH + 2 H+ (R00940, EC 1.5.1.3). Catalysed by dihydrofolate reductase: dfrA.
  Folate <=> Dihydrofolate. Dihydrofolate + NAD+ <=> Folate + NADH + H+ (R02235, EC 1.5.1.3). Catalysed by dihydrofolate reductase: dfrA.
  Folate <=> Dihydrofolate. Dihydrofolate + NADP+ <=> Folate + NADPH + H+ (R02236, EC 1.5.1.3). Catalysed by dihydrofolate reductase: dfrA.

[Other genes on the map]
  adhD (SmuNN2025_0118): putative dihydrolipoamide dehydrogenase [K00382; EC 1.8.1.4]
  pdhD (SmuNN2025_0677): putative dihydrolipoamide dehydrogenase [K00382; EC 1.8.1.4]

[Modules complete in this genome]
  C1-unit interconversion, prokaryotes (M00140)
